S-adenosyl-L-methionine biosynthesis in Kytococcus aerolatus

Class: Amino-acid biosynthesis. Proteins placed by automatic annotation (unreviewed entries).

Sub-pathway: S-adenosyl-L-methionine from L-methionine
Step 1 of 1: methionine adenosyltransferase (EC 2.5.1.6). Genes: metK (SAMN05445756_0039, A0A212SZX8)
  L-methionine + ATP + H2O = S-adenosyl-L-methionine + phosphate + diphosphate [RHEA:21080]
